Isomerases: racemases and epimerases (EC 5.1) in the metabolic network maranas_iRS1597 of Arabidopsis thaliana (Mouse-ear cress)

- ribulose-phosphate 3-epimerase (R01529_LSQBKT_p_RSQBKT_): D-ribulose 5-phosphate <=> D-xylulose 5-phosphate [periplasmic space]. Genes: RPE. EC 5.1.3.1
- ribulose-phosphate 3-epimerase (R01529_LSQBKT_c_RSQBKT_): D-ribulose 5-phosphate <=> D-xylulose 5-phosphate [cytoplasm]. Genes: AT3G01850 and AT1G63290 and RPE. EC 5.1.3.1
- serine racemase (R00589_LSQBKT_c_RSQBKT_): D-serine <=> L-serine [cytoplasm]. Genes: SR. EC 5.1.1.18
- (R03244_LSQBKT_c_RSQBKT_): L-xylulose 5-phosphate <=> L-ribulose 5-phosphate [cytoplasm]. Genes: AT1G06820. EC 5.1.3.22
- UDP-glucose 4-epimerase (R02984_LSQBKT_c_RSQBKT_): dTDP-alpha-D-glucose + 2 H(+) <=> dTDP-galactose [cytoplasm]. Genes: MEE25 or UGE1 or AT1G30620 or AT1G63180 or AT1G64440 or UGE2. EC 5.1.3.2
- (R02739_LSQBKT_p_RSQBKT_): alpha-D-glucose 6-phosphate <=> beta-D-glucose 6-phosphate [periplasmic space]. EC 5.1.3.15
- GDP-mannose 3,5-epimerase (R07673_LSQBKT_c_RSQBKT_): GDP-beta-L-gulose <=> GDP-beta-L-galactose [cytoplasm]. Genes: GME. EC 5.1.3.18
- aldose 1-epimerase (R01602_LSQBKT_c_RSQBKT_): alpha-D-glucose <=> beta-D-glucose [cytoplasm]. Genes: AT3G17940 and AT5G15140 and AT3G47800. EC 5.1.3.3
- allantoin racemase (R03925_LSQBKT_c_RSQBKT_): (R)-allantoin <=> (S)-allantoin [cytoplasm]. EC 5.1.99.3
- GDP-mannose 3,5-epimerase (R07672_LSQBKT_c_RSQBKT_): GDP-alpha-D-mannose <=> GDP-beta-L-gulose [cytoplasm]. Genes: GME. EC 5.1.3.18
- UDP-glucose 4-epimerase (R00291_LSQBKT_c_RSQBKT_): UDP-alpha-D-galactose <=> UDP-alpha-D-glucose [cytoplasm]. Genes: UGE1 or AT1G63180 or AT1G64440 or UGE2. EC 5.1.3.2
- diaminopimelate epimerase (R02735_LSQBKT_c_RSQBKT_): meso-2,6-diaminopimelate <=> (2S,6S)-2,6-diaminopimelate [cytoplasm]. Genes: AT3G53580. EC 5.1.1.7
